Organism: Halalkaliarchaeum desulfuricum. Proteins placed by automatic annotation (unreviewed entries).

Sub-pathway: FAD from FMN
Step 1 of 1: FAD synthase (EC 2.7.7.2). Genes: ribL (AArcSl_0971, A0A343THN7)
  FMN + ATP + H(+) = FAD + diphosphate [RHEA:17237]

Pathway: FAD biosynthesis (cofactor biosynthesis) in Halalkaliarchaeum desulfuricum.
